Regulation of IFNG signaling

Organism: Mus musculus
Source: Reactome R-MMU-877312; GO: regulation of type II interferon-mediated signaling pathway (GO:0060334)

Inferred computationally, by protein orthology, from the curated human pathway; names of forms and residue numbers follow that pathway's proteins.

References, PMID: 12645661, 18031232, 10526574

Part of: Interferon gamma signaling

Steps (the source gives no order):

Reaction 1: Dephosphorylation of p-STAT1 dimer by nuclear isoform of TCPTP
Reaction: p-STAT1 homodimer + H2O => 2 STAT1-1 + 4 Pi
Takes place in: nucleoplasm
Catalyst: PTPN2-1 (Ptpn2), protein tyrosine phosphatase activity (EC 3.1.3.48)
Where:
  p-STAT1 homodimer = complex of 2 phospho-Stat1(1-750) {O4'-phospho-L-tyrosine at 701, O-phospho-L-serine at 727}
References, PMID: 12138178, 11909529
Follows, from another pathway: Translocation of STAT1 dimer to nucleus (in Interferon gamma signaling)

Reaction 2: PIAS1 binds p-STAT1 dimer
Reaction: p-STAT1 homodimer + Pias1 + SUMO1 => p-STAT1 dimer:PIAS:SUMO1
Takes place in: nucleoplasm
Where:
  p-STAT1 dimer:PIAS:SUMO1 = complex of p-STAT1 homodimer, Pias1, SUMO1
References, PMID: 12855578, 10805787, 18031232
Follows, from another pathway: Translocation of STAT1 dimer to nucleus (in Interferon gamma signaling)

Reaction 3: SOCS-1 and SOCS-3 binds to p-JAK2
Reaction: SOCS-1 and SOCS-3 [cytosol] + IFNG:IFNGR1:JAK1:IFNGR2:p-JAK2 [plasma membrane] => IFNG:IFNGR1:JAK1:IFNGR2:p-JAK2:SOCS-1/-3 [plasma membrane]
Where:
  SOCS-1 and SOCS-3 = any of SOCS1, Socs3
  IFNG:IFNGR1:JAK1:IFNGR2:p-JAK2 = complex of IFNGR complex with p-JAK2, IFNG dimer
  IFNGR complex with p-JAK2 = complex of 2 IFNGR1:JAK1, 2 IFNGR2:p-JAK2
  IFNGR1:JAK1 = complex of JAK1, IFNGR1
  IFNGR2:p-JAK2 = complex of p-Y1007-JAK2 (Jak2), IFNGR2
  p-Y1007-JAK2 (Jak2): with O4'-phospho-L-tyrosine at 1007
  IFNG dimer = complex of 2 IFNG
  IFNG:IFNGR1:JAK1:IFNGR2:p-JAK2:SOCS-1/-3 = complex of SOCS-1 and SOCS-3, IFNG:IFNGR1:JAK1:IFNGR2:p-JAK2
References, PMID: 10421843, 10064597
Follows, from another pathway: Phosphorylation of JAK2 (in Interferon gamma signaling)

Genes (11): Ifng, Ifngr1, Ifngr2, Jak1, Jak2, Pias1, Ptpn2, Socs1, Socs3, Stat1, Sumo1